Pathway: Teichoic acid biosynthesis - Flavobacterium fluviale
KEGG pathway ffl00552
Organism: Flavobacterium fluviale (Prokaryotes > Bacteria > Bacteroidota > Flavobacterium)
Derived from the reference map by orthology, which does not show that the pathway is active here.
Class: Metabolism > Glycan biosynthesis and metabolism

## Reactions
* di-trans,poly-cis-Undecaprenyl diphosphate => di-trans,poly-cis-Undecaprenyl phosphate. di-trans,poly-cis-Undecaprenyl diphosphate + H2O <=> di-trans,poly-cis-Undecaprenyl phosphate + Orthophosphate (R05627, EC 3.6.1.27). Catalysed by undecaprenyl-diphosphatase: HYN86_02750; undecaprenyl-diphosphatase: HYN86_08335.
